Pathway: ATP-dependent chromatin remodeling - Bombyx mandarina (wild silkworm)
KEGG pathway bman03082
Organism: Bombyx mandarina (wild silkworm) (Eukaryotes > Animals > Insects > Lepidoptera)
The steps and any description are KEGG's general ones. This genome's genes are matched to them by orthology.
Class: Genetic Information Processing > Chromosome

## Genes
- Chrac-14 (114241093): DNA polymerase epsilon subunit 3 [K02326; EC 2.7.7.7]
- pont (114247596): ruvB-like helicase 1 [K04499; EC 5.6.2.4]
- Uch-L5 (114252554): ubiquitin carboxyl-terminal hydrolase isozyme L5 isoform X1 [K05610; EC 3.4.19.12]
- 114242930: actin, muscle-type A2 isoform X1 [K05692]
- A1 (114250349): actin, muscle [K05692]
- 114253301: actin-5C [K05692]
- 114253302: actin-5C [K05692]
- HDAC1 (114247500): histone deacetylase Rpd3 [K06067; EC 3.5.1.98]
- Nipped-A (114245854): transformation/transcription domain-associated protein [K08874]
- PHO (114244153): transcriptional repressor protein YY1-like [K09201]
- Caf1-55 (114250945): histone-binding protein RBBP4 [K10752]
- H2ax-l (114240181): histone H2A, sperm-like [K11251]
- 114245657: histone H2A-like [K11251]
- His2Av (114246720): histone H2A.V [K11251]
- Tip60 (114240937): histone acetyltransferase Tip60 isoform X1 [K11304; EC 2.3.1.48]
- Ing3 (114245078): inhibitor of growth protein 3 [K11319]
- 114246712: bromodomain-containing protein 8 [K11321]
- DMAP1 (114246124): DNA methyltransferase 1-associated protein 1 [K11324]
- rept (114246613): ruvB-like 2 [K11338; EC 5.6.2.3]
- MRG15 (114251103): mortality factor 4-like protein 1 [K11339]
- Gas41 (114249011): YEATS domain-containing protein 4 [K11341]
- MrgBP (114250713): MRG-binding protein [K11343]
- Eaf6 (114243086): chromatin modification-related protein EAF6 [K11344]
- MBD-like (114241035): methyl-CpG-binding domain protein 2 [K11590]
- Mi-2 (114243157): chromodomain-helicase-DNA-binding protein 4 [K11643; EC 5.6.2.-]
- 114245537: SWI/SNF-related matrix-associated actin-dependent regulator of chromatin subfamily A member 2/4 [K11647; EC 5.6.2.-]
- Snr1 (114240494): SWI/SNF-related matrix-associated actin-dependent regulator of chromatin subfamily B member 1 [K11648]
- LOC114239379 (114239379): SWI/SNF-related matrix-associated actin-dependent regulator of chromatin subfamily C [K11649]
- Bap60 (114249654): SWI/SNF-related matrix-associated actin-dependent regulator of chromatin subfamily D [K11650]
- Bap111 (114240927): SWI/SNF-related matrix-associated actin-dependent regulator of chromatin subfamily E member 1 [K11651]
- Bap55 (114245691): actin-like protein 6B [K11652]
- osa (114239407): trithorax group protein osa isoform X1 [K11653]
- Iswi (114248510): SWI/SNF-related matrix-associated actin-dependent regulator of chromatin subfamily A member 5 [K11654; EC 5.6.2.-]
- Acf (114248404): bromodomain adjacent to zinc finger domain protein 1A [K11655]
- Chrac-16 (114247454): chromatin accessibility complex protein 1 [K11656]
- 114248787: remodeling and spacing factor 1 [K11657]
- MTA1-like (114243922): metastasis-associated protein MTA3 isoform X1 [K11660]
- dom (114242158): helicase SRCAP/SWR1 [K11661; EC 5.6.2.-]
- Arp6 (114241928): actin-related protein 6 [K11662]
- 114242415: zinc finger HIT domain-containing protein 1 [K11663]
- YL-1 (114252981): vacuolar protein sorting-associated protein 72 [K11664]
- Ino80 (114250162): chromatin-remodeling ATPase INO80 [K11665; EC 5.6.2.-]
- 114248714: INO80 complex subunit B [K11666]
- 114253322: INO80 complex subunit C [K11667]
- 114249328: INO80 complex subunit D [K11668]
- 114248168: INO80 complex subunit E [K11669]
- 114251705: nuclear factor related to kappa-B-binding protein [K11671]
- Arp5 (114251450): actin-related protein 5 [K11672]
- Arp8 (114249459): actin-related protein 8 [K11673]
- Rcd5 (114244916): microspherule protein 1 [K11674]
- 114240660: non-histone protein 10 [K11680]
- 114241243: bromodomain-containing protein 7 [K11723]
- Nurf-38 (114240819): inorganic pyrophosphatase [K11726; EC 3.6.1.1]
- E(bx) (114251557): nucleosome-remodeling factor subunit BPTF [K11728]
- polybromo (114244303): protein polybromo-1 [K11757]
- Bap170 (114242706): AT-rich interactive domain-containing protein 2 isoform X1 [K11765]
- 114249260: zinc finger protein ubi-d4 [K13196]
- 114243346: LOW QUALITY PROTEIN: transcriptional repressor p66-alpha [K23194]
- BCL7-like (114248906): B-cell CLL/lymphoma 7 protein [K25605]
- 114245134: cat eye syndrome critical region protein 2 [K25830]
- 114241927: bromodomain adjacent to zinc finger domain protein 2B [K26167]
